Organism: Lotus japonicus
Source: MapMan bin assignment (MapMan store resource 543)

Genes assigned to this bin (5):
lotjagi2g1v0426700, lotjagi3g1v0434400, lotjagi4g1v0215200, lotjagi4g1v0292800, lotjagi6g1v0040500

MapMan bin: Carbohydrate metabolism > nucleotide sugar biosynthesis > UDP-D-galacturonic acid biosynthesis > UDP-D-glucuronic acid 4-epimerase
Identifier: 3.13.4.1
Parent bin: Carbohydrate metabolism > nucleotide sugar biosynthesis > UDP-D-galacturonic acid biosynthesis
